EMBL GEMs Geobacter lovleyi SZ: Valine, leucine, and isoleucine metabolism
Organism: Geobacter lovleyi SZ
15 reactions and 12 genes.
The model file names no subsystems; reactions are grouped by the subsystem or pathway that their identifiers have in BiGG, VMH, KEGG or MetaCyc, so a group may be only a fragment of its pathway.

reaction | equation | compartment | EC | gene rule | PMID
ACLS: Acetolactate synthase | H+ + 2 Pyruvate -> (S)-2-Acetolactate + CO2 | cytosol | 2.2.1.6 | (WP_012469914.1 and WP_083768575.1) or (WP_012470549.1 and WP_012470550.1) | -
KARA1: Ketol-acid reductoisomerase (2,3-dihydroxy-3-methylbutanoate) | (R)-2,3-Dihydroxy-3-methylbutanoate + NADP+ <-> (S)-2-Acetolactate + H+ + NADPH | cytosol | 1.1.1.86 | WP_012470548.1 | -
DHAD1: Dihydroxy-acid dehydratase (2,3-dihydroxy-3-methylbutanoate) | (R)-2,3-Dihydroxy-3-methylbutanoate -> 3-Methyl-2-oxobutanoate + H2O | cytosol | 4.2.1.9 | WP_012470552.1 | -
IPPS: 2-isopropylmalate synthase | 3-Methyl-2-oxobutanoate + Acetyl-CoA + H2O -> 3-Carboxy-3-hydroxy-4-methylpentanoate + CoA + H+ | cytosol | 2.3.3.13 | WP_012471355.1 | -
IPPMIb: 2-isopropylmalate hydratase | 2-Isopropylmaleate + H2O <-> 3-Carboxy-3-hydroxy-4-methylpentanoate | cytosol | 4.2.1.33 | WP_012471195.1 and WP_012471196.1 | -
VALTA: Valine transaminase | 2-Oxoglutarate + L-Valine <-> 3-Methyl-2-oxobutanoate + L-Glutamate | cytosol | 2.6.1.6 | WP_012470683.1 | -
ILETA: Isoleucine transaminase | 2-Oxoglutarate + L-Isoleucine <-> (S)-3-Methyl-2-oxopentanoate + L-Glutamate | cytosol | 2.6.1.42 | WP_012470683.1 | -
LEUTA: Leucine transaminase | 2-Oxoglutarate + L-Leucine <-> 4-Methyl-2-oxopentanoate + L-Glutamate | cytosol | 2.6.1.67 | WP_012470683.1 | -
IPMD: 3-isopropylmalate dehydrogenase | 3-Carboxy-2-hydroxy-4-methylpentanoate + NAD+ -> 3-Carboxy-4-methyl-2-oxopentanoate + H+ + NADH | cytosol | 1.1.1.85 | WP_012468433.1 | -
OMCDC: 2-Oxo-4-methyl-3-carboxypentanoate decarboxylation | 3-Carboxy-4-methyl-2-oxopentanoate + H+ -> 4-Methyl-2-oxopentanoate + CO2 | cytosol | 1.1.1.85 | none (spontaneous) | -
IPPMIa: 3-isopropylmalate dehydratase | 3-Carboxy-2-hydroxy-4-methylpentanoate <-> 2-Isopropylmaleate + H2O | cytosol | 4.2.1.33 | WP_012471195.1 and WP_012471196.1 | -
THRD_L: L-threonine deaminase | L-Threonine -> 2-Oxobutanoate + Ammonium | cytosol | 4.3.1.19 | WP_012468564.1 | -
ACHBS: 2-aceto-2-hydroxybutanoate synthase | 2-Oxobutanoate + H+ + Pyruvate -> (S)-2-Aceto-2-hydroxybutanoate + CO2 | cytosol | 2.2.1.6 | (WP_012469914.1 and WP_083768575.1) or (WP_012470549.1 and WP_012470550.1) | -
KARA2: Ketol-acid reductoisomerase (2-Acetolactate) | (S)-2-Aceto-2-hydroxybutanoate + H+ + NADPH <-> (R)-2,3-Dihydroxy-3-methylpentanoate + NADP+ | cytosol | 1.1.1.86 | WP_012470548.1 | -
DHAD2: Dihydroxy-acid dehydratase (2,3-dihydroxy-3-methylpentanoate) | (R)-2,3-Dihydroxy-3-methylpentanoate -> (S)-3-Methyl-2-oxopentanoate + H2O | cytosol | 4.2.1.9 | WP_012470552.1 | -

Genes: WP_012469914.1, WP_083768575.1, WP_012470549.1, WP_012470550.1, WP_012470552.1, WP_012470683.1, WP_012468433.1, WP_012471195.1, WP_012471196.1, WP_012471355.1, WP_012470548.1, WP_012468564.1